L-leucine biosynthesis in Natronobacterium haloterrestre

Class: Amino-acid biosynthesis. Proteins placed by automatic annotation (unreviewed entries).

Sub-pathway: L-leucine from 3-methyl-2-oxobutanoate
Step 2 of 4: 3-isopropylmalate dehydratase (EC 4.2.1.33). Genes: leuC (SAMN05444422_1103, A0A1I1JYL6), SAMN05444422_1102 (A0A1I1JZE9)
  (2R,3S)-3-isopropylmalate = (2S)-2-isopropylmalate [RHEA:32287]
Step 4 of 4: branched-chain-amino-acid transaminase (EC 2.6.1.42). Genes: ilvE (SAMN05444422_11058, A0A1I1K2C7)
  L-valine + 2-oxoglutarate = 3-methyl-2-oxobutanoate + L-glutamate [RHEA:24813]
  L-leucine + 2-oxoglutarate = 4-methyl-2-oxopentanoate + L-glutamate [RHEA:18321]
  L-isoleucine + 2-oxoglutarate = (S)-3-methyl-2-oxopentanoate + L-glutamate [RHEA:24801]
